Protein homeostasis > ubiquitin-proteasome system > membrane-associated protein degradation > ER-associated protein degradation (ERAD) > delivery to proteasome > ubiquitin shuttling factor (DDI1)
Lupinus albus, MapMan bin assignment (PLAZA 5.0)

Identifier: 19.2.4.2.4.2
Parent bin: Protein homeostasis > ubiquitin-proteasome system > membrane-associated protein degradation > ER-associated protein degradation (ERAD) > delivery to proteasome

Genes assigned to this bin (1):
- Lalb_Chr15g0082461
